A KEGG organism pathway
Organism: Alcaligenes parafaecalis HL2 (Prokaryotes > Bacteria > Betaproteobacteria > Burkholderiales)
The steps and any description are KEGG's general ones. This genome's genes are matched to them by orthology.
Only part of this genome's gene assignments is listed here.

## Reactions
- Selenate => Adenylyl selenate. ATP + Selenate <=> Diphosphate + Adenylyl selenate (R04929, EC 2.7.7.4). Catalysed by sulfate adenylyltransferase subunit 2: cysD (AB1Z35_08610).
- L-Selenocystathionine => Selenohomocysteine. L-Selenocystathionine + H2O <=> Selenohomocysteine + Ammonia + Pyruvate (R04941, EC 4.4.1.13). Catalysed by cysteine-S-conjugate beta-lyase: metC (AB1Z35_01475), metC (AB1Z35_13450).

The pathway described above: Selenocompound metabolism - Alcaligenes parafaecalis HL2
KEGG pathway apar00450
Class: Metabolism > Metabolism of other amino acids
